One subsystem of EMBL GEMs Roseisalinus antarcticus CECT 7023, a genome-scale metabolic model of Roseisalinus antarcticus CECT 7023: 3 reactions and 3 genes.
The model file names no subsystems; reactions are grouped by the subsystem or pathway that their identifiers have in BiGG, VMH, KEGG or MetaCyc, so a group may be only a fragment of its pathway.

1. Acyl Carrier Protein Synthase, EC 3.6.1.-
   Coenzyme A + H2O -> 2 H+ + Pantetheine 4'-phosphate + Adenosine 3',5'-bisphosphate  (cytosol)
   Genes: WP_085878032.1

2. Oxygen Independent coproporphyrinogen-III oxidase
   2 S-Adenosyl-L-methionine + Coproporphyrinogen III + 2 Nicotinamide adenine dinucleotide phosphate - reduced + 2 Ferredoxin (oxidized form 4:2) -> 2 CO2 + 2 5'-Deoxyadenosine + 2 H+ + 2 L-Methionine + 2 Nicotinamide adenine dinucleotide phosphate + Protoporphyrinogen IX + 2 Ferredoxin (reduced form 4:2)  (cytosol)
   Genes: WP_085878154.1

3. Phosphopantothenate-cysteine ligase, EC 6.3.2.5
   D-4'-Phosphopantothenate + CTP + L-Cysteine -> N-((R)-4-Phosphopantothenoyl)-L-cysteine + CDP + H+ + Phosphate  (cytosol)
   Genes: WP_085878345.1

Subsystem: Vitamins and Cofactor Biosynthesis